Induction of autophagy and toll-like receptor signaling by graphene oxide
Organism: Pan troglodytes. WikiPathways WP5336.
This pathway was inferred from Homo sapiens pathway WP5336.gpml (WP5336_r142096) with a 95.0% conversion rate.
Classified as: cytokine mediated signaling pathway; classic metabolic pathway

Graphene oxide has been found in the RAW264.7 to trigger a cytokine response and resulting autophagy. It was found to be mediated by  activation of TLR4 and TLR9, signalling MyD88, TRAF6, and NF-κB, resulting in cytokine expression. However, TLR signaling did not cause IFN-β expression nor IRF3 activation. The process also shows activation of Beclin 1 and LC3.

Interactions (the order is not curated; it follows the arrows of the diagram):
1. Graphene oxide stimulates TLR4
2. TLR4 -> (TRAF6, MYD88)
3. TLR4 -> TRIF
4. (TRAF6, MYD88) -> [autophagy]
5. (TRAF6, MYD88) -> NFKB1
6. NFKB1 -> TNF [nucleus]
7. NFKB1 -> IFNG [nucleus]
8. TRIF -> [autophagy]
9. Graphene oxide stimulates TLR9
10. TLR9 -> (TRAF6, MYD88)

Also drawn, without a connecting line: BECN1; MAP1LC3A; IRF3; IFNB1 [nucleus]

Genes and proteins (11): IFNB1, IFNG, TNF, NFKB1, TRAF6, MYD88, TLR4, IRF3, TLR9, BECN1, MAP1LC3A

Metabolites: Graphene oxide

Linked pathways: autophagy
Notes on components:
- Graphene oxide: graphene oxide
- IFNG: ID annotation derived from the label.
- TNF: ID annotation derived from the label.
- NFKB1: ID annotation derived from the label.
- MAP1LC3A: Guess based on Wikipedia, which mentions this LC3 in the context of autophagy.
References:
- Chen GY et al. (2012) Simultaneous induction of autophagy and toll-like receptor signaling pathways by graphene oxide. Biomaterials. PMID 22704844